Anther and pollen development

Organism: Phyllostachys edulis
Source: Plant Reactome R-PED-8986768; GO: anther development (GO:0048653)

Inferred computationally, by protein orthology, from the curated rice pathway; names of forms and residue numbers follow that pathway's proteins.

Parent pathway: Reproductive structure development

Steps (the source gives no order):

Reaction 1: MSP1-TPD1A complex formation
Inputs: Homologues of MSP1 + Homologues of TPD1A
Outputs: MSP1-TPD1A receptor complex
Takes place in: plasma membrane
Where:
  Homologues of MSP1 = any of PH01000489G0160, PH01001575G0220, PH01000002G0230
  Homologues of TPD1A = any of PH01001297G0380, PH01000655G0730, PH01000886G0030, PH01001838G0200
  MSP1-TPD1A receptor complex = complex of Homologues of MSP1, Homologues of TPD1A

Reaction 2: Localization of CP1
Outputs: Homologues of CP1
Takes place in: extracellular region
Where:
  Homologues of CP1 = any of PH01000087G1730, PH01002703G0240, PH01001058G0440

Reaction 3: Localization of DEX1
Outputs: PH01000040G2100
Takes place in: endoplasmic reticulum membrane

Reaction 4: Localization of DPW
Outputs: Homologues of DPW
Takes place in: plastid
Where:
  Homologues of DPW = any of PH01002269G0120, PH01001034G0440, PH01001328G0500, PH01000312G0980

Reaction 5: Localization of RAFTIN
Outputs: Homologues of RAFTIN
Takes place in: COPII-coated ER to Golgi transport vesicle
Where:
  Homologues of RAFTIN = any of PH01000435G0330, PH01001120G0600

Participating genes (17): PH01000002G0230, PH01000040G2100, PH01000087G1730, PH01000312G0980, PH01000435G0330, PH01000489G0160, PH01000655G0730, PH01000886G0030, PH01001034G0440, PH01001058G0440, PH01001120G0600, PH01001297G0380, PH01001328G0500, PH01001575G0220, PH01001838G0200, PH01002269G0120, PH01002703G0240